# development > unspecified;protein > postranslational modification;protein

Organism: Chlamydomonas reinhardtii
Source: MapMan bin assignment (MapMan 3, JGI v5.5)

development > unspecified;protein > postranslational modification;protein > synthesis (1):
CHLRE_16g669800v5

Parent bin: development > unspecified;protein
Child terms with annotated genes: development > unspecified;protein > postranslational modification;protein > synthesis (1)
